Organism: Cnuibacter physcomitrellae. Proteins placed by automatic annotation (unreviewed entries).

Sub-pathway: ppGpp from GTP
Step 1 of 2: GTP diphosphokinase (EC 2.7.6.5). Genes: B5808_09470 (A0A1X9LJP4)
  GTP + ATP = guanosine 3'-diphosphate 5'-triphosphate + AMP [RHEA:22088]

Pathway: ppGpp biosynthesis (purine metabolism) in Cnuibacter physcomitrellae.
